Protein lipoylation via endogenous pathway in Gimesia algae

Class: Protein modification. Proteins placed by automatic annotation (unreviewed entries).

Sub-pathway: protein N(6)-(lipoyl)lysine from octanoyl-[acyl-carrier-protein]
Step 2 of 2: lipoyl synthase (EC 2.8.1.8). Genes: lipA (Pan161_43670, A0A517VI78)
  [[Fe-S] cluster scaffold protein carrying a second [4Fe-4S](2+) cluster] + N(6)-octanoyl-L-lysyl-[protein] + 2 oxidized [2Fe-2S]-[ferredoxin] + 2 S-adenosyl-L-methionine + 4 H(+) = [[Fe-S] cluster scaffold protein] + N(6)-[(R)-dihydrolipoyl]-L-lysyl-[protein] + 4 Fe(3+) + 2 hydrogen sulfide + 2 5'-deoxyadenosine + 2 L-methionine + 2 reduced [2Fe-2S]-[ferredoxin] [RHEA:16585]
